A KEGG organism pathway
Organism: Capsicum annuum (peppers) (Eukaryotes > Plants > Eudicots > Nightshade family)
Derived from the reference map by orthology, which does not show that the pathway is active here.

Reactions
  L-Aspartate => 4-Phospho-L-aspartate. ATP + L-Aspartate <=> ADP + 4-Phospho-L-aspartate (R00480, EC 2.7.2.4). Catalysed by aspartate kinase: 107838766; bifunctional aspartokinase / homoserine dehydrogenase 1: 107879648, 107867926.
  Sulfate => Adenylyl sulfate. ATP + Sulfate <=> Diphosphate + Adenylyl sulfate (R00529, EC 2.7.7.4). Catalysed by 3'-phosphoadenosine 5'-phosphosulfate synthase: 107868476, 107868478, 107864673.
  Pyruvate + L-Aspartate 4-semialdehyde => (2S,4S)-4-Hydroxy-2,3,4,5-tetrahydrodipicolinate. L-Aspartate 4-semialdehyde + Pyruvate <=> (2S,4S)-4-Hydroxy-2,3,4,5-tetrahydrodipicolinate + H2O (R10147, EC 4.3.3.7). Catalysed by 4-hydroxy-tetrahydrodipicolinate synthase: 107868126, 107843706.
  (2S,4S)-4-Hydroxy-2,3,4,5-tetrahydrodipicolinate => 2,3,4,5-Tetrahydrodipicolinate. 2,3,4,5-Tetrahydrodipicolinate + NAD+ + H2O <=> (2S,4S)-4-Hydroxy-2,3,4,5-tetrahydrodipicolinate + NADH + H+ (R04198, EC 1.17.1.8). Catalysed by 4-hydroxy-tetrahydrodipicolinate reductase: 107855249.
  (2S,4S)-4-Hydroxy-2,3,4,5-tetrahydrodipicolinate => 2,3,4,5-Tetrahydrodipicolinate. 2,3,4,5-Tetrahydrodipicolinate + NADP+ + H2O <=> (2S,4S)-4-Hydroxy-2,3,4,5-tetrahydrodipicolinate + NADPH + H+ (R04199, EC 1.17.1.8). Catalysed by 4-hydroxy-tetrahydrodipicolinate reductase: 107855249.

Other genes on the map
  107838765: aspartate-semialdehyde dehydrogenase [K00133; EC 1.2.1.11]

Name of this pathway: Monobactam biosynthesis - Capsicum annuum (peppers)
KEGG pathway cann00261
Class: Metabolism > Biosynthesis of other secondary metabolites
